Tetrahydrofolate biosynthesis in Candidatus Desulfovibrio trichonymphae

Class: Cofactor biosynthesis. Proteins placed by automatic annotation (unreviewed entries).

Sub-pathway: 7,8-dihydrofolate from 2-amino-4-hydroxy-6-hydroxymethyl-7,8-dihydropteridine diphosphate and 4-aminobenzoate
Step 1 of 2: dihydropteroate synthase (EC 2.5.1.15). Genes: folP (RSDT_0722, A0A1J1DQY3)
  (7,8-dihydropterin-6-yl)methyl diphosphate + 4-aminobenzoate = 7,8-dihydropteroate + diphosphate [RHEA:19949]
Step 2 of 2: tetrahydrofolate synthase (EC 6.3.2.17); dihydrofolate synthase (EC 6.3.2.12). Genes: folC (RSDT_0746, A0A1J1DR02)
  (6S)-5,6,7,8-tetrahydrofolyl-(gamma-L-Glu)(n) + L-glutamate + ATP = (6S)-5,6,7,8-tetrahydrofolyl-(gamma-L-Glu)(n+1) + ADP + phosphate + H(+) [RHEA:10580]
  7,8-dihydropteroate + L-glutamate + ATP = 7,8-dihydrofolate + ADP + phosphate + H(+) [RHEA:23584]
  10-formyltetrahydrofolyl-(gamma-L-Glu)(n) + L-glutamate + ATP = 10-formyltetrahydrofolyl-(gamma-L-Glu)(n+1) + ADP + phosphate + H(+) [RHEA:51904]
  (6R)-5,10-methylenetetrahydrofolyl-(gamma-L-Glu)(n) + L-glutamate + ATP = (6R)-5,10-methylenetetrahydrofolyl-(gamma-L-Glu)(n+1) + ADP + phosphate + H(+) [RHEA:51912]

Not placed at a step:
Other members. Genes: folK (RSDT_0336, A0A1J1E344)
